L-cysteine biosynthesis in Sulfitobacter alexandrii

Class: Amino-acid biosynthesis. Proteins placed by automatic annotation (unreviewed entries).

Sub-pathway: L-cysteine from L-serine
Step 1 of 2: serine O-acetyltransferase (EC 2.3.1.30). Genes: BOO69_10575 (A0A1J0WHK5)
  L-serine + acetyl-CoA = O-acetyl-L-serine + CoA [RHEA:24560]
